Malonyl-CoA biosynthesis in Fontibacillus phaseoli

Class: Lipid metabolism. Proteins placed by automatic annotation (unreviewed entries).

Sub-pathway: malonyl-CoA from acetyl-CoA
Step 1 of 1: biotin carboxylase (EC 6.3.4.14). Genes: DFP94_101742 (A0A369BR60)
  N(6)-biotinyl-L-lysyl-[protein] + hydrogencarbonate + ATP = N(6)-carboxybiotinyl-L-lysyl-[protein] + ADP + phosphate + H(+) [RHEA:13501]
Step 1 of 1: acetyl-CoA carboxytransferase (EC 2.1.3.15). Genes: accD (DFP94_10915, A0A369B6Y8), accA (DFP94_10914, A0A369B789)
  N(6)-carboxybiotinyl-L-lysyl-[protein] + acetyl-CoA = N(6)-biotinyl-L-lysyl-[protein] + malonyl-CoA [RHEA:54728]
